# Nucleotide excision repair - Enterocloster clostridioformis
KEGG pathway eclf03420
Organism: Enterocloster clostridioformis (Prokaryotes > Bacteria > Clostridia > Enterocloster)
The steps and any description are KEGG's general ones. This genome's genes are matched to them by orthology.
Only part of this genome's gene assignments is listed here.
Class: Genetic Information Processing > Replication and repair

Nucleotide excision repair (NER) is a mechanism to recognize and repair bulky DNA damage caused by compounds, environmental carcinogens, and exposure to UV-light. In humans hereditary defects in the NER pathway are linked to at least three diseases: xeroderma pigmentosum (XP), Cockayne syndrome (CS), and trichothiodystrophy (TTD). The repair of damaged DNA involves at least 30 polypeptides within two different sub-pathways of NER known as transcription-coupled repair (TCR-NER) and global genome repair (GGR-NER). TCR refers to the expedited repair of lesions located in the actively transcribed strand of genes by RNA polymerase II (RNAP II). In GGR-NER the first step of damage recognition involves XPC-hHR23B complex together with XPE complex (in prokaryotes, uvrAB complex). The following steps of GGR-NER and TCR-NER are similar.

Genes:
ligA (QMP25_04630): DNA ligase (NAD+) [K01972; EC 6.5.1.2]
ligA (QMP25_30835): DNA ligase (NAD+) [K01972; EC 6.5.1.2]
uvrA (QMP25_38895): excinuclease ABC subunit A [K03701]
uvrB (QMP25_04570): excinuclease ABC subunit B [K03702]
uvrC (QMP25_05575): excinuclease ABC subunit C [K03703]
mfd (QMP25_27415): transcription-repair coupling factor (superfamily II helicase) [K03723; EC 5.6.2.4]
QMP25_10945: ATP-dependent DNA helicase [K10844; EC 5.6.2.3]
